AGORA2 Helicobacter trogontum 50960 7: Unassigned
Organism: Helicobacter trogontum 50960 7
4 reactions and 3 genes.
Reactions are grouped by the subsystem they have in other AGORA2 strains.

reaction | equation | compartment | EC | gene rule | PMID
Propanoate:CoA ligase (AMP-forming) irreversible | ATP + H+ + Propionate -> Propinol adenylate + Diphosphate | cytoplasm | - | C6H30_RS00475 or C6H30_RS04110 | -
Propinol Adenylate:Coa Ligase (AMP-Forming) Ec:6.2.1.17 Ec:6.2.1.1 | Propinol adenylate + CoA <-> AMP + H+ + Propanoyl-CoA | cytoplasm | 6.2.1.17 | C6H30_RS04110 or C6H30_RS00475 | -
Isocitrate:NADP+ Oxidoreductase (Decarboxylating) Ec:1.1.1.42 | Isocitrate + NADP+ <-> oxalatosuccinate(3-) + H+ + NADPH | cytoplasm | 1.1.1.42 | C6H30_RS09335 | -
Oxalosuccinate:NADP+ Oxidoreductase (Decarboxylating) Ec:1.1.1.42 | oxalatosuccinate(3-) + H+ -> 2-Oxoglutarate + CO2 | cytoplasm | 1.1.1.42 | C6H30_RS09335 | -